6-hydroxymethyl-dihydropterin diphosphate biosynthesis I

Organism: Zostera marina
Source: ZmarinaCyc enzyme list, placed on PMN pathways by enzyme name (computationally predicted pathway/genome database)

Identifier: PWY-6147
Pathway class: 6-Hydroxymethyl-Dihydropterin Diphosphate Biosynthesis
Evidence in the reference record: experimental

Summary (from the reference record of this pathway):
6-hydroxymethyl-dihydropterin diphosphate is the pterin precursor for the biosynthesis of several important cofactors, including tetrahydrofolate, methanopterin and sarcinapterin. This pterin is synthesized from GTP in a pathway that starts with GTP cyclohydrolase I, which converts GTP into 7,8-dihydroneopterin triphosphate. The triphosphate motif is removed by process that is still not completely understood, and the resulting 7,8-dihydro-D-neopterin is converted to 6-hydroxymethyl-7,8-dihydropterin by dihydroneopterin aldolase (FolB). In plants the pterin moiety is formed from GTP in the cytosol.

Reaction steps:
1. GTP + H2O => H+ + formate + 7,8-dihydroneopterin 3'-triphosphate (EC 3.5.4.16; GTP-CYCLOHYDRO-I-RXN)
   no enzyme is linked to this step in the database
2. 7,8-dihydroneopterin 3'-triphosphate + H2O => H+ + 7,8-dihydroneopterin 3'-phosphate + diphosphate (EC 3.6.1.67; H2NEOPTERINP3PYROPHOSPHOHYDRO-RXN)
   enzyme: dihydroneopterin triphosphate diphosphatase, encoded by Zosma06g18230
3. 7,8-dihydroneopterin 3'-phosphate + H2O => D-erythro-7,8-dihydroneopterin + phosphate (EC 3.6.1; DIHYDRONEOPTERIN-MONO-P-DEPHOS-RXN)
   no enzyme is linked to this step in the database
4. D-erythro-7,8-dihydroneopterin => glycolaldehyde + 6-(hydroxymethyl)-7,8-dihydropterin (EC 4.1.2.25; H2NEOPTERINALDOL-RXN)
   enzyme: dihydroneopterin aldolase, encoded by Zosma01g33120
5. 6-(hydroxymethyl)-7,8-dihydropterin + ATP => H+ + (7,8-dihydropterin-6-yl)methyl diphosphate + AMP (EC 2.7.6.3; H2PTERIDINEPYROPHOSPHOKIN-RXN)
   enzyme: 2-amino-4-hydroxy-6-hydroxymethyldihydropteridine diphosphokinase, encoded by Zosma03g08750

Genes (3): Zosma06g18230, Zosma01g33120, Zosma03g08750
